L-valine degradation in Gordonia lacunae

Class: Amino-acid degradation. Proteins placed by automatic annotation (unreviewed entries).

Member: 3-hydroxyisobutyrate dehydrogenase (EC 1.1.1.31). Genes: CA982_21420 (A0A243Q5N6)
  3-hydroxy-2-methylpropanoate + NAD(+) = 2-methyl-3-oxopropanoate + NADH + H(+) [RHEA:17681]
